One subsystem of EMBL GEMs Paraburkholderia sprentiae WSM5005, a genome-scale metabolic model of Paraburkholderia sprentiae WSM5005: 188 reactions and 28 genes (part 1 of 2).
The model file names no subsystems; reactions are grouped by the subsystem or pathway that their identifiers have in BiGG, VMH, KEGG or MetaCyc, so a group may be only a fragment of its pathway.

1. Acyl-(acyl carrier protein):phosphate acyltransferase (C12:0)
   Dodecanoyl-ACP (n-C12:0ACP) + H+ + Phosphate -> Acyl carrier protein + Dodecanoly-phosphate (n-C12:0)  (cytosol)
   Genes: WP_027198352.1 or (WP_004197638.1 and WP_027198352.1)

2. Acyl-phosphate:glycerol-3-phosphate acyltransferase (C12:0)
   Dodecanoly-phosphate (n-C12:0) + Glycerol 3-phosphate -> 1-dodecanoyl-sn-glycerol 3-phosphate + H+ + Phosphate  (cytosol)
   Genes: WP_027198676.1

3. 1-tetradecanoyl-sn-glycerol 3-phosphate O-acyltransferase (n-C12:0), EC 2.3.1.51
   1-dodecanoyl-sn-glycerol 3-phosphate + Dodecanoyl-ACP (n-C12:0ACP) -> Acyl carrier protein + 1,2-didodecanoyl-sn-glycerol 3-phosphate  (cytosol)
   Genes: WP_027196851.1 or WP_027198484.1 or WP_027199704.1

4. CDP-diacylglycerol synthetase (n-C12:0), EC 2.7.7.41
   CTP + H+ + 1,2-didodecanoyl-sn-glycerol 3-phosphate -> CDP-1,2-didodecanoylglycerol + Diphosphate  (cytosol)
   Genes: WP_027197994.1

5. CDP-Diacylglycerol pyrophostatase (n-C12:0), EC 3.6.1.26
   CDP-1,2-didodecanoylglycerol + H2O -> CMP + 2 H+ + 1,2-didodecanoyl-sn-glycerol 3-phosphate  (cytosol)
   Genes: WP_027196162.1

6. Phosphatidate phosphatase (n-C12:0)
   H2O + 1,2-didodecanoyl-sn-glycerol 3-phosphate -> 1,2-Diacyl-sn-glycerol (didodecanoyl, n-C12:0) + Phosphate  (cytosol)

7. Diacylglycerol kinase (n-C12:0)
   1,2-Diacyl-sn-glycerol (didodecanoyl, n-C12:0) + ATP -> ADP + H+ + 1,2-didodecanoyl-sn-glycerol 3-phosphate  (cytosol)
   Genes: WP_027197296.1

8. Phosphatidylglycerol synthase (n-C12:0), EC 2.7.8.5
   CDP-1,2-didodecanoylglycerol + Glycerol 3-phosphate -> CMP + H+ + Phosphatidylglycerophosphate (didodecanoyl, n-C12:0)  (cytosol)
   Genes: WP_027198328.1

9. Phosphatidylglycerol phosphate phosphatase (n-C14:0), EC 3.1.3.27
   H2O + Phosphatidylglycerophosphate (didodecanoyl, n-C12:0) -> Phosphatidylglycerol (didodecanoyl, n-C12:0) + Phosphate  (cytosol)
   Genes: WP_027198859.1

10. Phosphatidylserine syntase (n-C12:0), EC 2.7.8.8
   CDP-1,2-didodecanoylglycerol + L-Serine -> CMP + H+ + Phosphatidylserine (didodecanoyl, n-C12:0)  (cytosol)
   Genes: WP_027195768.1 or WP_027197203.1

11. Phosphatidylserine decarboxylase (n-C12:0), EC 4.1.1.65
   H+ + Phosphatidylserine (didodecanoyl, n-C12:0) -> CO2 + Phosphatidylethanolamine (didodecanoyl, n-C12:0)  (cytosol)
   Genes: WP_008920616.1

12. Acyl-(acyl carrier protein):phosphate acyltransferase (C14:0)
   H+ + Myristoyl-ACP (n-C14:0ACP) + Phosphate -> Acyl carrier protein + Tetradecanoyl-phosphate (n-C14:0)  (cytosol)
   Genes: WP_027198352.1 or (WP_004197638.1 and WP_027198352.1)

13. Acyl-phosphate:glycerol-3-phosphate acyltransferase (C14:0)
   Glycerol 3-phosphate + Tetradecanoyl-phosphate (n-C14:0) -> 1-tetradecanoyl-sn-glycerol 3-phosphate + H+ + Phosphate  (cytosol)
   Genes: WP_027198676.1

14. 1-tetradecanoyl-sn-glycerol 3-phosphate O-acyltransferase (n-C14:0), EC 2.3.1.51
   1-tetradecanoyl-sn-glycerol 3-phosphate + Myristoyl-ACP (n-C14:0ACP) -> Acyl carrier protein + 1,2-ditetradecanoyl-sn-glycerol 3-phosphate  (cytosol)
   Genes: WP_027196851.1 or WP_027198484.1 or WP_027199704.1

15. CDP-diacylglycerol synthetase (n-C14:0), EC 2.7.7.41
   CTP + H+ + 1,2-ditetradecanoyl-sn-glycerol 3-phosphate -> CDP-1,2-ditetradecanoylglycerol + Diphosphate  (cytosol)

16. CDP-Diacylglycerol pyrophostatase (n-C14:0), EC 3.6.1.26
   CDP-1,2-ditetradecanoylglycerol + H2O -> CMP + 2 H+ + 1,2-ditetradecanoyl-sn-glycerol 3-phosphate  (cytosol)
   Genes: WP_027196162.1

17. Phosphatidate phosphatase (n-C14:0)
   H2O + 1,2-ditetradecanoyl-sn-glycerol 3-phosphate -> 1,2-Diacyl-sn-glycerol (ditetradecanoyl, n-C14:0) + Phosphate  (cytosol)

18. Diacylglycerol kinase (n-C14:0)
   1,2-Diacyl-sn-glycerol (ditetradecanoyl, n-C14:0) + ATP -> ADP + H+ + 1,2-ditetradecanoyl-sn-glycerol 3-phosphate  (cytosol)
   Genes: WP_027197296.1

19. Phosphatidylglycerol synthase (n-C14:0)
   CDP-1,2-ditetradecanoylglycerol + Glycerol 3-phosphate -> CMP + H+ + Phosphatidylglycerophosphate (ditetradecanoyl, n-C14:0)  (cytosol)
   Genes: WP_027198328.1

20. Phosphatidylglycerol phosphate phosphatase (n-C14:0)
   H2O + Phosphatidylglycerophosphate (ditetradecanoyl, n-C14:0) -> Phosphatidylglycerol (ditetradecanoyl, n-C14:0) + Phosphate  (cytosol)
   Genes: WP_027198859.1

21. Phosphatidylserine syntase (n-C14:0)
   CDP-1,2-ditetradecanoylglycerol + L-Serine -> CMP + H+ + Phosphatidylserine (ditetradecanoyl, n-C14:0)  (cytosol)
   Genes: WP_027195768.1

22. Phosphatidylserine decarboxylase (n-C14:0)
   H+ + Phosphatidylserine (ditetradecanoyl, n-C14:0) -> CO2 + Phosphatidylethanolamine (ditetradecanoyl, n-C14:0)  (cytosol)
   Genes: WP_008920616.1

23. Acyl-(acyl carrier protein):phosphate acyltransferase (C14:1)
   H+ + Phosphate + Cis-tetradec-7-enoyl-[acyl-carrier protein] (n-C14:1) -> Acyl carrier protein + Tetradecanoyl-phosphate (n-C14:1)  (cytosol)
   Genes: WP_027198352.1 or (WP_004197638.1 and WP_027198352.1)

24. Acyl-phosphate:glycerol-3-phosphate acyltransferase (C14:1)
   Glycerol 3-phosphate + Tetradecanoyl-phosphate (n-C14:1) -> 1-tetradec-7-enoyl-sn-glycerol 3-phosphate + H+ + Phosphate  (cytosol)
   Genes: WP_027198676.1

25. 1-tetradec-7-enoyl-sn-glycerol 3-phosphate O-acyltransferase (n-C14:1), EC 2.3.1.51
   1-tetradec-7-enoyl-sn-glycerol 3-phosphate + Cis-tetradec-7-enoyl-[acyl-carrier protein] (n-C14:1) -> Acyl carrier protein + 1,2-ditetradec-7-enoyl-sn-glycerol 3-phosphate  (cytosol)
   Genes: WP_027196851.1 or WP_027198484.1 or WP_027199704.1

26. CDP-diacylglycerol synthetase (n-C14:1), EC 2.7.7.41
   CTP + H+ + 1,2-ditetradec-7-enoyl-sn-glycerol 3-phosphate -> CDP-1,2-ditetradec-7-enoylglycerol + Diphosphate  (cytosol)

27. CDP-Diacylglycerol pyrophostatase (n-C14:1), EC 3.6.1.26
   CDP-1,2-ditetradec-7-enoylglycerol + H2O -> CMP + 2 H+ + 1,2-ditetradec-7-enoyl-sn-glycerol 3-phosphate  (cytosol)
   Genes: WP_027196162.1

28. Phosphatidate phosphatase (n-C14:1)
   H2O + 1,2-ditetradec-7-enoyl-sn-glycerol 3-phosphate -> 1,2-Diacyl-sn-glycerol (ditetradec-7-enoyl, n-C14:1) + Phosphate  (cytosol)

29. Diacylglycerol kinase (n-C14:1)
   1,2-Diacyl-sn-glycerol (ditetradec-7-enoyl, n-C14:1) + ATP -> ADP + H+ + 1,2-ditetradec-7-enoyl-sn-glycerol 3-phosphate  (cytosol)
   Genes: WP_027197296.1

30. Phosphatidylglycerol synthase (n-C14:1)
   CDP-1,2-ditetradec-7-enoylglycerol + Glycerol 3-phosphate -> CMP + H+ + Phosphatidylglycerophosphate (ditetradec-7-enoyl, n-C14:1)  (cytosol)
   Genes: WP_027198328.1

31. Phosphatidylglycerol phosphate phosphatase (n-C14:1)
   H2O + Phosphatidylglycerophosphate (ditetradec-7-enoyl, n-C14:1) -> Phosphatidylglycerol (ditetradec-7-enoyl, n-C14:1) + Phosphate  (cytosol)
   Genes: WP_027198859.1

32. Phosphatidylserine syntase (n-C14:1)
   CDP-1,2-ditetradec-7-enoylglycerol + L-Serine -> CMP + H+ + Phosphatidylserine (ditetradec-7-enoyl, n-C14:1)  (cytosol)
   Genes: WP_027195768.1

33. Phosphatidylserine decarboxylase (n-C14:1)
   H+ + Phosphatidylserine (ditetradec-7-enoyl, n-C14:1) -> CO2 + Phosphatidylethanolamine (ditetradec-7-enoyl, n-C14:1)  (cytosol)
   Genes: WP_008920616.1

34. Acyl-(acyl carrier protein):phosphate acyltransferase (C16:0)
   H+ + Palmitoyl-ACP (n-C16:0ACP) + Phosphate -> Acyl carrier protein + Hexadecanoyl-phosphate (n-C16:0)  (cytosol)
   Genes: WP_027198352.1 or (WP_004197638.1 and WP_027198352.1)

35. Acyl-phosphate:glycerol-3-phosphate acyltransferase (C16:0)
   Glycerol 3-phosphate + Hexadecanoyl-phosphate (n-C16:0) -> 1-hexadecanoyl-sn-glycerol 3-phosphate + H+ + Phosphate  (cytosol)
   Genes: WP_027198676.1

36. 1-hexadecanoyl-sn-glycerol 3-phosphate O-acyltransferase (n-C16:0), EC 2.3.1.51
   1-hexadecanoyl-sn-glycerol 3-phosphate + Palmitoyl-ACP (n-C16:0ACP) -> Acyl carrier protein + 1,2-dihexadecanoyl-sn-glycerol 3-phosphate  (cytosol)
   Genes: WP_027195224.1 or WP_027196851.1 or WP_027198484.1 or WP_027199704.1

37. CDP-diacylglycerol synthetase (n-C16:0), EC 2.7.7.41
   CTP + H+ + 1,2-dihexadecanoyl-sn-glycerol 3-phosphate -> CDP-1,2-dihexadecanoylglycerol + Diphosphate  (cytosol)
   Genes: WP_027197994.1

38. CDP-Diacylglycerol pyrophostatase (n-C16:0), EC 3.6.1.26
   CDP-1,2-dihexadecanoylglycerol + H2O -> CMP + 2 H+ + 1,2-dihexadecanoyl-sn-glycerol 3-phosphate  (cytosol)
   Genes: WP_027196162.1

39. Phosphatidate phosphatase (n-C16:0), EC 3.1.3.4
   H2O + 1,2-dihexadecanoyl-sn-glycerol 3-phosphate -> 1,2-Diacyl-sn-glycerol (dihexadecanoyl, n-C16:0) + Phosphate  (cytosol)
   Genes: WP_027195523.1

40. Diacylglycerol kinase (n-C16:0), EC 2.7.1.107
   1,2-Diacyl-sn-glycerol (dihexadecanoyl, n-C16:0) + ATP -> ADP + H+ + 1,2-dihexadecanoyl-sn-glycerol 3-phosphate  (cytosol)
   Genes: WP_027197296.1

41. Phosphatidylglycerol synthase (n-C16:0), EC 2.7.8.5
   CDP-1,2-dihexadecanoylglycerol + Glycerol 3-phosphate -> CMP + H+ + Phosphatidylglycerophosphate (dihexadecanoyl, n-C16:0)  (cytosol)
   Genes: WP_027198328.1

42. Phosphatidylglycerol phosphate phosphatase (n-C16:0), EC 3.1.3.27
   H2O + Phosphatidylglycerophosphate (dihexadecanoyl, n-C16:0) -> Phosphatidylglycerol (dihexadecanoyl, n-C16:0) + Phosphate  (cytosol)
   Genes: WP_027198859.1

43. Phosphatidylserine syntase (n-C16:0), EC 2.7.8.8
   CDP-1,2-dihexadecanoylglycerol + L-Serine -> CMP + H+ + Phosphatidylserine (dihexadecanoyl, n-C16:0)  (cytosol)
   Genes: WP_027195768.1 or WP_027197203.1

44. Phosphatidylserine decarboxylase (n-C16:0), EC 4.1.1.65
   H+ + Phosphatidylserine (dihexadecanoyl, n-C16:0) -> CO2 + Phosphatidylethanolamine (dihexadecanoyl, n-C16:0)  (cytosol)
   Genes: WP_008920616.1

45. Acyl-(acyl carrier protein):phosphate acyltransferase (C16:1)
   H+ + Cis-hexadec-9-enoyl-[acyl-carrier protein] (n-C16:1) + Phosphate -> Acyl carrier protein + Hexadecanoyl-phosphate (n-C16:1)  (cytosol)
   Genes: WP_027198352.1 or (WP_004197638.1 and WP_027198352.1)

46. Acyl-phosphate:glycerol-3-phosphate acyltransferase (C16:1)
   Glycerol 3-phosphate + Hexadecanoyl-phosphate (n-C16:1) -> 1-hexadec-9-enoyl-sn-glycerol 3-phosphate + H+ + Phosphate  (cytosol)
   Genes: WP_027198676.1

47. 1-hexadec-7-enoyl-sn-glycerol 3-phosphate O-acyltransferase (n-C16:1), EC 2.3.1.51
   1-hexadec-9-enoyl-sn-glycerol 3-phosphate + Cis-hexadec-9-enoyl-[acyl-carrier protein] (n-C16:1) -> Acyl carrier protein + 1,2-dihexadec-9-enoyl-sn-glycerol 3-phosphate  (cytosol)
   Genes: WP_027196851.1 or WP_027198484.1 or WP_027199704.1

48. CDP-diacylglycerol synthetase (n-C16:1), EC 2.7.7.41
   CTP + H+ + 1,2-dihexadec-9-enoyl-sn-glycerol 3-phosphate -> CDP-1,2-dihexadec-9-enoylglycerol + Diphosphate  (cytosol)
   Genes: WP_027197994.1

49. CDP-Diacylglycerol pyrophostatase (n-C16:1), EC 3.6.1.26
   CDP-1,2-dihexadec-9-enoylglycerol + H2O -> CMP + 2 H+ + 1,2-dihexadec-9-enoyl-sn-glycerol 3-phosphate  (cytosol)
   Genes: WP_027196162.1

50. Phosphatidate phosphatase (n-C16:1)
   H2O + 1,2-dihexadec-9-enoyl-sn-glycerol 3-phosphate -> 1,2-Diacyl-sn-glycerol (dihexadec-9-enoyl, n-C16:1) + Phosphate  (cytosol)

51. Diacylglycerol kinase (n-C16:1)
   1,2-Diacyl-sn-glycerol (dihexadec-9-enoyl, n-C16:1) + ATP -> ADP + H+ + 1,2-dihexadec-9-enoyl-sn-glycerol 3-phosphate  (cytosol)
   Genes: WP_027197296.1

52. Phosphatidylglycerol synthase (n-C16:1), EC 2.7.8.5
   CDP-1,2-dihexadec-9-enoylglycerol + Glycerol 3-phosphate -> CMP + H+ + Phosphatidylglycerophosphate (dihexadec-9-enoyl, n-C16:1)  (cytosol)
   Genes: WP_027198328.1

53. Phosphatidylglycerol phosphate phosphatase (n-C16:1), EC 3.1.3.27
   H2O + Phosphatidylglycerophosphate (dihexadec-9-enoyl, n-C16:1) -> Phosphatidylglycerol (dihexadec-9-enoyl, n-C16:1) + Phosphate  (cytosol)
   Genes: WP_027198859.1

54. Phosphatidylserine syntase (n-C16:1), EC 2.7.8.8
   CDP-1,2-dihexadec-9-enoylglycerol + L-Serine -> CMP + H+ + Phosphatidylserine (dihexadec-9-enoyl, n-C16:1)  (cytosol)
   Genes: WP_027195768.1 or WP_027197203.1

55. Phosphatidylserine decarboxylase (n-C16:1), EC 4.1.1.65
   H+ + Phosphatidylserine (dihexadec-9-enoyl, n-C16:1) -> CO2 + Phosphatidylethanolamine (dihexadec-9enoyl, n-C16:1)  (cytosol)
   Genes: WP_008920616.1

56. Acyl-(acyl carrier protein):phosphate acyltransferase (C18:0)
   H+ + Octadecanoyl-ACP (n-C18:0ACP) + Phosphate -> Acyl carrier protein + Octadecanoyl-phosphate (n-C18:0)  (cytosol)
   Genes: WP_027198352.1 or (WP_004197638.1 and WP_027198352.1)

57. Acyl-phosphate:glycerol-3-phosphate acyltransferase (C18:0)
   Glycerol 3-phosphate + Octadecanoyl-phosphate (n-C18:0) -> 1-octadecanoyl-sn-glycerol 3-phosphate + H+ + Phosphate  (cytosol)
   Genes: WP_027198676.1

58. 1-octadecanoyl-sn-glycerol 3-phosphate O-acyltransferase (n-C18:0), EC 2.3.1.51
   1-octadecanoyl-sn-glycerol 3-phosphate + Octadecanoyl-ACP (n-C18:0ACP) -> Acyl carrier protein + 1,2-dioctadecanoyl-sn-glycerol 3-phosphate  (cytosol)
   Genes: WP_027196851.1 or WP_027198484.1 or WP_027199704.1

59. CDP-diacylglycerol synthetase (n-C18:0), EC 2.7.7.41
   CTP + H+ + 1,2-dioctadecanoyl-sn-glycerol 3-phosphate -> CDP-1,2-dioctadecanoylglycerol + Diphosphate  (cytosol)
   Genes: WP_027197994.1

60. CDP-Diacylglycerol pyrophostatase (n-C18:0), EC 3.6.1.26
   CDP-1,2-dioctadecanoylglycerol + H2O -> CMP + 2 H+ + 1,2-dioctadecanoyl-sn-glycerol 3-phosphate  (cytosol)
   Genes: WP_027196162.1

61. Phosphatidate phosphatase (n-C18:0)
   H2O + 1,2-dioctadecanoyl-sn-glycerol 3-phosphate -> 1,2-Diacyl-sn-glycerol (dioctadecanoyl, n-C18:0) + Phosphate  (cytosol)

62. Diacylglycerol kinase (n-C18:0)
   1,2-Diacyl-sn-glycerol (dioctadecanoyl, n-C18:0) + ATP -> ADP + H+ + 1,2-dioctadecanoyl-sn-glycerol 3-phosphate  (cytosol)
   Genes: WP_027197296.1

63. Phosphatidylglycerol synthase (n-C18:0), EC 2.7.8.5
   CDP-1,2-dioctadecanoylglycerol + Glycerol 3-phosphate -> CMP + H+ + Phosphatidylglycerophosphate (dioctadecanoyl, n-C18:0)  (cytosol)
   Genes: WP_027198328.1

64. Phosphatidylglycerol phosphate phosphatase (n-C18:0), EC 3.1.3.27
   H2O + Phosphatidylglycerophosphate (dioctadecanoyl, n-C18:0) -> Phosphatidylglycerol (dioctadecanoyl, n-C18:0) + Phosphate  (cytosol)
   Genes: WP_027198859.1

65. Phosphatidylserine syntase (n-C18:0), EC 2.7.8.8
   CDP-1,2-dioctadecanoylglycerol + L-Serine -> CMP + H+ + Phosphatidylserine (dioctadecanoyl, n-C18:0)  (cytosol)
   Genes: WP_027195768.1 or WP_027197203.1

66. Phosphatidylserine decarboxylase (n-C18:0), EC 4.1.1.65
   H+ + Phosphatidylserine (dioctadecanoyl, n-C18:0) -> CO2 + Phosphatidylethanolamine (dioctadecanoyl, n-C18:0)  (cytosol)
   Genes: WP_008920616.1

67. Acyl-(acyl carrier protein):phosphate acyltransferase (C18:1)
   H+ + Cis-octadec-11-enoyl-[acyl-carrier protein] (n-C18:1) + Phosphate -> Acyl carrier protein + Octadecanoyl-phosphate (n-C18:1)  (cytosol)
   Genes: WP_027198352.1 or (WP_004197638.1 and WP_027198352.1)

68. Acyl-phosphate:glycerol-3-phosphate acyltransferase (C18:1)
   Glycerol 3-phosphate + Octadecanoyl-phosphate (n-C18:1) -> 1-octadec-11-enoyl-sn-glycerol 3-phosphate + H+ + Phosphate  (cytosol)
   Genes: WP_027198676.1

69. 1-octadec-7-enoyl-sn-glycerol 3-phosphate O-acyltransferase (n-C18:1), EC 2.3.1.51
   1-octadec-11-enoyl-sn-glycerol 3-phosphate + Cis-octadec-11-enoyl-[acyl-carrier protein] (n-C18:1) -> Acyl carrier protein + 1,2-dioctadec-11-enoyl-sn-glycerol 3-phosphate  (cytosol)
   Genes: WP_027196851.1 or WP_027198484.1 or WP_027199704.1

70. CDP-diacylglycerol synthetase (n-C18:1), EC 2.7.7.41
   CTP + H+ + 1,2-dioctadec-11-enoyl-sn-glycerol 3-phosphate -> CDP-1,2-dioctadec-11-enoylglycerol + Diphosphate  (cytosol)
   Genes: WP_027197994.1

71. CDP-Diacylglycerol pyrophostatase (n-C18:1), EC 3.6.1.26
   CDP-1,2-dioctadec-11-enoylglycerol + H2O -> CMP + 2 H+ + 1,2-dioctadec-11-enoyl-sn-glycerol 3-phosphate  (cytosol)
   Genes: WP_027196162.1

72. Phosphatidate phosphatase (n-C18:1)
   H2O + 1,2-dioctadec-11-enoyl-sn-glycerol 3-phosphate -> 1,2-Diacyl-sn-glycerol (dioctadec-11-enoyl, n-C18:1) + Phosphate  (cytosol)

73. Diacylglycerol kinase (n-C18:1)
   1,2-Diacyl-sn-glycerol (dioctadec-11-enoyl, n-C18:1) + ATP -> ADP + H+ + 1,2-dioctadec-11-enoyl-sn-glycerol 3-phosphate  (cytosol)
   Genes: WP_027197296.1

74. Phosphatidylglycerol synthase (n-C18:1), EC 2.7.8.5
   CDP-1,2-dioctadec-11-enoylglycerol + Glycerol 3-phosphate -> CMP + H+ + Phosphatidylglycerophosphate (dioctadec-11-enoyl, n-C18:1)  (cytosol)
   Genes: WP_027198328.1

75. Phosphatidylglycerol phosphate phosphatase (n-C18:1), EC 3.1.3.27
   H2O + Phosphatidylglycerophosphate (dioctadec-11-enoyl, n-C18:1) -> Phosphatidylglycerol (dioctadec-11-enoyl, n-C18:1) + Phosphate  (cytosol)
   Genes: WP_027198859.1

76. Phosphatidylserine syntase (n-C18:1), EC 2.7.8.8
   CDP-1,2-dioctadec-11-enoylglycerol + L-Serine -> CMP + H+ + Phosphatidylserine (dioctadec-11-enoyl, n-C18:1)  (cytosol)
   Genes: WP_027195768.1 or WP_027197203.1

77. Phosphatidylserine decarboxylase (n-C18:1), EC 4.1.1.65
   H+ + Phosphatidylserine (dioctadec-11-enoyl, n-C18:1) -> CO2 + Phosphatidylethanolamine (dioctadec-11-enoyl, n-C18:1)  (cytosol)
   Genes: WP_008920616.1

78. Aldose reductase (acetol)
   Acetol + H+ + NADH -> (R)-Propane-1,2-diol + NAD+  (cytosol)

79. Glycerophosphodiester phosphodiesterase (Glycerophosphocholine), EC 3.1.4.46
   Sn-Glycero-3-phosphocholine + H2O -> Choline + Glycerol 3-phosphate + H+  (cytosol)
   Genes: WP_027197710.1 or WP_027199563.1

80. Glycerol-3-phosphate dehydrogenase (NAD), EC 1.1.1.94
   Glycerol 3-phosphate + NAD+ <-> Dihydroxyacetone phosphate + H+ + NADH  (cytosol)
   Genes: WP_027199438.1 or WP_027199580.1

81. Glycerol-3-phosphate dehydrogenase (NADP), EC 1.1.1.94
   Dihydroxyacetone phosphate + H+ + NADPH -> Glycerol 3-phosphate + NADP+  (cytosol)
   Genes: WP_027199580.1

82. Glycerophosphodiester phosphodiesterase (Glycerophosphoserine), EC 3.1.4.46
   Glycerophosphoserine + H2O -> Glycerol 3-phosphate + H+ + L-Serine  (cytosol)
   Genes: WP_027199563.1

83. Glycerophosphodiester phosphodiesterase (Glycerophosphoglycerol), EC 3.1.4.46
   Glycerophosphoglycerol + H2O -> Glycerol + Glycerol 3-phosphate + H+  (cytosol)
   Genes: WP_027199563.1

84. Glycerophosphodiester phosphodiesterase (Glycerophosphoinositol), EC 3.1.4.44
   Sn-Glycero-3-phospho-1-inositol + H2O -> Glycerol 3-phosphate + H+ + Myo-Inositol  (cytosol)
   Genes: WP_027199563.1

85. Lysophospholipase L2 (2-acylglycerophosphotidate, n-C12:0), EC 3.1.1.5
   2-dodecanoyl-sn-glycerol 3-phosphate + H2O -> Dodecanoate (n-C12:0) + Glycerol 3-phosphate + 2 H+  (cytosol)

86. 2-acyl-glycerophospho-ethanolamine acyltransferase (n-C12:0)
   2-Acyl-sn-glycero-3-phosphoethanolamine (n-C12:0) + ATP + Dodecanoate (n-C12:0) -> AMP + Phosphatidylethanolamine (didodecanoyl, n-C12:0) + Diphosphate  (cytosol)
   Genes: WP_027198230.1

87. 2-acyl-glycerophospho-glycerol acyltransferase (n-C12:0)
   2-Acyl-sn-glycero-3-phosphoglycerol (n-C12:0) + ATP + Dodecanoate (n-C12:0) -> AMP + Phosphatidylglycerol (didodecanoyl, n-C12:0) + Diphosphate  (cytosol)
   Genes: WP_027198230.1

88. Lysophospholipase L2 (2-acylglycerophosphotidate, n-C14:0), EC 3.1.1.5
   2-tetradecanoyl-sn-glycerol 3-phosphate + H2O -> Glycerol 3-phosphate + 2 H+ + Tetradecanoate (n-C14:0)  (cytosol)

89. 2-acyl-glycerophospho-ethanolamine acyltransferase (n-C14:0)
   2-Acyl-sn-glycero-3-phosphoethanolamine (n-C14:0) + ATP + Tetradecanoate (n-C14:0) -> AMP + Phosphatidylethanolamine (ditetradecanoyl, n-C14:0) + Diphosphate  (cytosol)
   Genes: WP_027198230.1

90. 2-acyl-glycerophospho-glycerol acyltransferase (n-C14:0)
   2-Acyl-sn-glycero-3-phosphoglycerol (n-C14:0) + ATP + Tetradecanoate (n-C14:0) -> AMP + Phosphatidylglycerol (ditetradecanoyl, n-C14:0) + Diphosphate  (cytosol)
   Genes: WP_027198230.1

91. Lysophospholipase L2 (2-acylglycerophosphotidate, n-C14:1), EC 3.1.1.5
   2-tetradec-7-enoyl-sn-glycerol 3-phosphate + H2O -> Glycerol 3-phosphate + 2 H+ + Tetradecenoate (n-C14:1)  (cytosol)

92. 2-acyl-glycerophospho-ethanolamine acyltransferase (n-C14:1)
   2-Acyl-sn-glycero-3-phosphoethanolamine (n-C14:1) + ATP + Tetradecenoate (n-C14:1) -> AMP + Phosphatidylethanolamine (ditetradec-7-enoyl, n-C14:1) + Diphosphate  (cytosol)
   Genes: WP_027198230.1

93. 2-acyl-glycerophospho-glycerol acyltransferase (n-C14:1)
   2-Acyl-sn-glycero-3-phosphoglycerol (n-C14:1) + ATP + Tetradecenoate (n-C14:1) -> AMP + Phosphatidylglycerol (ditetradec-7-enoyl, n-C14:1) + Diphosphate  (cytosol)
   Genes: WP_027198230.1

94. Lysophospholipase L2 (2-acylglycerophosphotidate, n-C16:0), EC 3.1.1.5
   2-hexadecanoyl-sn-glycerol 3-phosphate + H2O -> Glycerol 3-phosphate + 2 H+ + Hexadecanoate (n-C16:0)  (cytosol)

95. 2-acyl-glycerophospho-ethanolamine acyltransferase (n-C16:0), EC 2.3.1.40
   2-Acyl-sn-glycero-3-phosphoethanolamine (n-C16:0) + ATP + Hexadecanoate (n-C16:0) -> AMP + Phosphatidylethanolamine (dihexadecanoyl, n-C16:0) + Diphosphate  (cytosol)
   Genes: WP_027198230.1

96. 2-acyl-glycerophospho-glycerol acyltransferase (n-C16:0)
   2-Acyl-sn-glycero-3-phosphoglycerol (n-C16:0) + ATP + Hexadecanoate (n-C16:0) -> AMP + Phosphatidylglycerol (dihexadecanoyl, n-C16:0) + Diphosphate  (cytosol)
   Genes: WP_027198230.1

97. Lysophospholipase L2 (2-acylglycerophosphotidate, n-C16:1)
   2-hexadec-9-enoyl-sn-glycerol 3-phosphate + H2O -> Glycerol 3-phosphate + 2 H+ + Hexadecenoate (n-C16:1)  (cytosol)

98. 2-acyl-glycerophospho-ethanolamine acyltransferase (n-C16:1)
   2-Acyl-sn-glycero-3-phosphoethanolamine (n-C16:1) + ATP + Hexadecenoate (n-C16:1) -> AMP + Phosphatidylethanolamine (dihexadec-9enoyl, n-C16:1) + Diphosphate  (cytosol)
   Genes: WP_027198230.1

99. 2-acyl-glycerophospho-glycerol acyltransferase (n-C16:1)
   2-Acyl-sn-glycero-3-phosphoglycerol (n-C16:1) + ATP + Hexadecenoate (n-C16:1) -> AMP + Phosphatidylglycerol (dihexadec-9-enoyl, n-C16:1) + Diphosphate  (cytosol)
   Genes: WP_027198230.1

Subsystem: Glycerophospholipid metabolism